Clade-specific metabolism > Brassicaceae > glucosinolate biosynthesis > benzenic and indolic core structure > aldoxime oxidase
Carica papaya, MapMan bin assignment (PLAZA 5.0)

Identifier: 30.1.1.6.3
Parent bin: Clade-specific metabolism > Brassicaceae > glucosinolate biosynthesis > benzenic and indolic core structure

Genes assigned to this bin (1):
- Cpa.g.sc26.241
